A KEGG organism pathway
Organism: Rhodococcus coprophilus (Prokaryotes > Bacteria > Actinomycetota > Rhodococcus)
Derived from the reference map by orthology, which does not show that the pathway is active here.

Reaction sequence 1 (genes listed for only part of it)
1) trans-Cinnamate => cis-3-(3-Carboxyethenyl)-3,5-cyclohexadiene-1,2-diol. trans-Cinnamate + Oxygen + NADH + H+ <=> cis-3-(3-Carboxyethenyl)-3,5-cyclohexadiene-1,2-diol + NAD+ (R06783, EC 1.14.12.19). Catalysed by 3-phenylpropionate/trans-cinnamate dioxygenase ferredoxin reductase component: bedA (NCTC10994_00396), thcD_1 (NCTC10994_02339); 3-phenylpropionate/trans-cinnamate dioxygenase ferredoxin component: hcaC (NCTC10994_02341).
2) cis-3-(3-Carboxyethenyl)-3,5-cyclohexadiene-1,2-diol => trans-2,3-Dihydroxycinnamate. Reaction R06785. No gene is listed for this step.
3) From the substrate of step 1: trans-Cinnamate => trans-3-Hydroxycinnamate. Reaction R06781. No gene is listed for this step.
4) trans-3-Hydroxycinnamate => trans-2,3-Dihydroxycinnamate. trans-3-Hydroxycinnamate + Oxygen + NADH + H+ <=> trans-2,3-Dihydroxycinnamate + H2O + NAD+ (R06787, EC 1.14.13.127). Catalysed by 3-(3-hydroxy-phenyl)propionate hydroxylase: mhpA_1 (NCTC10994_01374), mhpA_2 (NCTC10994_02704).
5) trans-2,3-Dihydroxycinnamate => 2-Hydroxy-6-ketononatrienedioate. Reaction R06788. No gene is listed for this step.
6) 2-Hydroxy-6-ketononatrienedioate => 2-Hydroxy-2,4-pentadienoate. Reaction R06789. No gene is listed for this step.
7) 2-Hydroxy-2,4-pentadienoate => 4-Hydroxy-2-oxopentanoate. 2-Hydroxy-2,4-pentadienoate + H2O <=> 4-Hydroxy-2-oxopentanoate (R02601, EC 4.2.1.80). Catalysed by 2-keto-4-pentenoate hydratase: cmtF (NCTC10994_02786).
8) 4-Hydroxy-2-oxopentanoate => Acetaldehyde. Acetaldehyde + Pyruvate <=> 4-Hydroxy-2-oxopentanoate (R00750, EC 4.1.3.39). Catalysed by 4-hydroxy 2-oxovalerate aldolase: dmpG (NCTC10994_02788).
9) Acetaldehyde <=> Acetyl-CoA. Acetaldehyde + CoA + NAD+ <=> Acetyl-CoA + NADH + H+ (R00228, EC 1.2.1.10). Catalysed by acetaldehyde dehydrogenase: dmpF (NCTC10994_02787).

Further reactions
* 2-(1,2-Epoxy-1,2-dihydrophenyl)acetyl-CoA <=> 2-Oxepin-2(3H)-ylideneacetyl-CoA (R09837, EC 5.3.3.18). Catalysed by 2-(1,2-epoxy-1,2-dihydrophenyl)acetyl-CoA isomerase: NCTC10994_01021.
* 3-Oxo-5,6-dehydrosuberyl-CoA => 5-Carboxy-2-pentenoyl-CoA. 3-Oxo-5,6-dehydrosuberyl-CoA + CoA <=> 5-Carboxy-2-pentenoyl-CoA + Acetyl-CoA (R09839, EC 2.3.1.223). Catalysed by 2-(1,2-epoxy-1,2-dihydrophenyl)acetyl-CoA isomerase: NCTC10994_01021.
* 5-Carboxy-2-pentenoyl-CoA => (3S)-3-Hydroxyadipyl-CoA. 5-Carboxy-2-pentenoyl-CoA + H2O <=> (3S)-3-Hydroxyadipyl-CoA (R06942, EC 4.2.1.17). Catalysed by enoyl-CoA hydratase: echA8_3 (NCTC10994_01197), NCTC10994_03308, NCTC10994_04047.
* (3S)-3-Hydroxyadipyl-CoA => 3-Oxoadipyl-CoA. (3S)-3-Hydroxyadipyl-CoA + NAD+ <=> 3-Oxoadipyl-CoA + NADH + H+ (R06941, EC 1.1.1.157). Catalysed by 3-hydroxybutyryl-CoA dehydrogenase: fadB2_1 (NCTC10994_02964), fadB2_2 (NCTC10994_03497).
* 3-(3-Hydroxyphenyl)propanoic acid => 3-(2,3-Dihydroxyphenyl)propanoate. 3-(3-Hydroxyphenyl)propanoic acid + Oxygen + NADH + H+ <=> 3-(2,3-Dihydroxyphenyl)propanoate + H2O + NAD+ (R06786, EC 1.14.13.127). Catalysed by 3-(3-hydroxy-phenyl)propionate hydroxylase: mhpA_1, mhpA_2.
* Phenylpropanoate => cis-3-(Carboxy-ethyl)-3,5-cyclo-hexadiene-1,2-diol. Phenylpropanoate + Oxygen + NADH + H+ <=> cis-3-(Carboxy-ethyl)-3,5-cyclo-hexadiene-1,2-diol + NAD+ (R06782, EC 1.14.12.19). Catalysed by 3-phenylpropionate/trans-cinnamate dioxygenase ferredoxin reductase component: bedA, thcD_1; 3-phenylpropionate/trans-cinnamate dioxygenase ferredoxin component: hcaC.
* Phenylpyruvate <=> L-Phenylalanine. L-Phenylalanine + 2-Oxoglutarate <=> Phenylpyruvate + L-Glutamate (R00694, EC 2.6.1.9). Catalysed by histidinol-phosphate aminotransferase: hisC (NCTC10994_00148), pat (NCTC10994_02430).
* D-Phenylalanine => Phenylpyruvate. D-Phenylalanine + H2O + Quinone <=> Phenylpyruvate + Ammonia + Hydroquinone (R01374, EC 1.4.5.1). Catalysed by D-amino-acid dehydrogenase: NCTC10994_03454.
* Phenylpyruvate => 2-Hydroxyphenylacetate. Phenylpyruvate + Oxygen <=> 2-Hydroxyphenylacetate + CO2 (R01372, EC 1.13.11.27). Catalysed by 4-hydroxyphenylpyruvate dioxygenase: hpd1 (NCTC10994_02905).
* Phenylacetaldehyde <=> Phenylacetic acid. Phenylacetaldehyde + NAD+ + H2O <=> Phenylacetic acid + NADH + H+ (R02536, EC 1.2.1.39). Catalysed by phenylacetaldehyde dehydrogenase: betB (NCTC10994_02054).
* 2-Phenylacetamide => Phenylacetic acid. 2-Phenylacetamide + H2O <=> Phenylacetic acid + Ammonia (R02540, EC 3.5.1.4). Catalysed by amidase: nylA (NCTC10994_04052), gatA_6 (NCTC10994_04149).
* L-Phenylalanine => 2-Phenylacetamide. L-Phenylalanine + Oxygen <=> 2-Phenylacetamide + CO2 (R00698, EC 1.11.1.21). Catalysed by catalase-peroxidase: katG2 (NCTC10994_04238).
* Phenethylamine <=> Phenylacetaldehyde. Phenethylamine + Oxygen + H2O <=> Phenylacetaldehyde + Ammonia + Hydrogen peroxide (R02613, EC 1.4.3.4). Catalysed by monoamine oxidase: puo (NCTC10994_00676).
* Phenylethyl alcohol <=> Phenylacetaldehyde. Phenylethyl alcohol + NAD+ <=> Phenylacetaldehyde + NADH + H+ (R02611, EC 1.1.1.90). Catalysed by aryl-alcohol dehydrogenase: xylB (NCTC10994_02318).

Name of this pathway: Phenylalanine metabolism - Rhodococcus coprophilus
KEGG pathway rcr00360
Class: Metabolism > Amino acid metabolism
